Organism: Mycolicibacterium flavescens. Proteins placed by automatic annotation (unreviewed entries).

Sub-pathway: alpha-ribazole from 5,6-dimethylbenzimidazole
Step 1 of 2: nicotinate-nucleotide--dimethylbenzimidazole phosphoribosyltransferase (EC 2.4.2.21). Genes: cobT (BHQ18_06395, A0A1E3RMD8)
  5,6-dimethylbenzimidazole + nicotinate beta-D-ribonucleotide = alpha-ribazole 5'-phosphate + nicotinate + H(+) [RHEA:11196]

Pathway: alpha-ribazole biosynthesis (nucleoside biosynthesis) in Mycolicibacterium flavescens.
